Chorismate biosynthesis in Flavobacterium profundi

Class: Metabolic intermediate biosynthesis. Proteins placed by automatic annotation (unreviewed entries).

Sub-pathway: chorismate from D-erythrose 4-phosphate and phosphoenolpyruvate
Step 3 of 7: 3-dehydroquinate dehydratase (EC 4.2.1.10). Genes: aroQ (GOQ30_08270, A0A6I4IHG8)
  3-dehydroquinate = 3-dehydroshikimate + H2O [RHEA:21096]
Step 5 of 7: shikimate kinase (EC 2.7.1.71). Genes: aroK (GOQ30_17975, A0A6I4IVS8)
  shikimate + ATP = 3-phosphoshikimate + ADP + H(+) [RHEA:13121]
Step 6 of 7: 3-phosphoshikimate 1-carboxyvinyltransferase (EC 2.5.1.19). Genes: aroA (GOQ30_07930, A0A6I4IHB8)
  3-phosphoshikimate + phosphoenolpyruvate = 5-O-(1-carboxyvinyl)-3-phosphoshikimate + phosphate [RHEA:21256]
Step 7 of 7: chorismate synthase (EC 4.2.3.5). Genes: aroC (GOQ30_04525, A0A6I4IFP2)
  5-O-(1-carboxyvinyl)-3-phosphoshikimate = chorismate + phosphate [RHEA:21020]
